CTP biosynthesis via salvage pathway in Ferrimonas sediminicola

Class: Pyrimidine metabolism. Proteins placed by automatic annotation (unreviewed entries).

Sub-pathway: CTP from cytidine
Step 1 of 3: uridine/cytidine kinase (EC 2.7.1.48). Genes: udk (FCL40_04390, A0A4U1BIK8)
  cytidine + ATP = CMP + ADP + H(+) [RHEA:24674]
  uridine + ATP = UMP + ADP + H(+) [RHEA:16825]
